EMBL GEMs Tumebacillus flagellatus GST4: Membrane Lipid Metabolism
Organism: Tumebacillus flagellatus GST4
46 reactions and 27 genes.
The model file names no subsystems; reactions are grouped by the subsystem or pathway that their identifiers have in BiGG, VMH, KEGG or MetaCyc, so a group may be only a fragment of its pathway.

reaction | equation | compartment | EC | gene rule | PMID
ACOAD1f: Acyl-CoA dehydrogenase (butanoyl-CoA) | Butanoyl-CoA + FAD ⇌ Crotonoyl-CoA + FADH2 | cytosol | 1.3.99.3 | WP_038089201.1 | -
ECOAH1: 3-hydroxyacyl-CoA dehydratase (3-hydroxybutanoyl-CoA) | (S)-3-Hydroxybutanoyl-CoA ⇌ Crotonoyl-CoA + H2O | cytosol | 4.2.1.55 | WP_038083281.1 or WP_038084561.1 or WP_038087647.1 | -
ACOAD2f: Acyl-CoA dehydrogenase (hexanoyl-CoA) | FAD + Hexanoyl-CoA (n-C6:0CoA) ⇌ FADH2 + Trans-Hex-2-enoyl-CoA | cytosol | 1.3.99.3 | WP_038089201.1 | -
ECOAH2: 3-hydroxyacyl-CoA dehydratase (3-hydroxyhexanoyl-CoA) | (S)-3-Hydroxyhexanoyl-CoA ⇌ H2O + Trans-Hex-2-enoyl-CoA | cytosol | 4.2.1.74 | WP_038083281.1 or WP_038084561.1 or WP_038087647.1 or WP_052036233.1 | -
ACOAD3f: Acyl-CoA dehydrogenase (octanoyl-CoA) | FAD + Octanoyl-CoA (n-C8:0CoA) ⇌ FADH2 + Trans-Oct-2-enoyl-CoA | cytosol | 1.3.99.3 | - | -
ECOAH3: 3-hydroxyacyl-CoA dehydratase (3-hydroxyoctanoyl-CoA) | (S)-3-Hydroxyoctanoyl-CoA ⇌ H2O + Trans-Oct-2-enoyl-CoA | cytosol | 4.2.1.74 | WP_038083281.1 or WP_038084561.1 or WP_038087647.1 or WP_052036233.1 | -
ACOAD5f: Acyl-CoA dehydrogenase (dodecanoyl-CoA) | Dodecanoyl-CoA (n-C12:0CoA) + FAD → Trans-Dodec-2-enoyl-CoA + FADH2 | cytosol | 1.3.99.3 | - | -
ECOAH5: 3-hydroxyacyl-CoA dehydratase (3-hydroxydodecanoyl-CoA) | (S)-3-Hydroxydodecanoyl-CoA ⇌ Trans-Dodec-2-enoyl-CoA + H2O | cytosol | 4.2.1.74 | WP_038083281.1 or WP_038084561.1 or WP_038087647.1 | -
CTECOAI6: 3-cis-2-trans-enoyl-CoA isomerase | Tetradecenoyl-CoA (n-C14:1CoA) ⇌ Trans-Tetradec-2-enoyl-CoA | cytosol | 5.3.3.8 | WP_038083281.1 or WP_038084561.1 or WP_038087647.1 or WP_052036484.1 | -
ECOAH6: 3-hydroxyacyl-CoA dehydratase (3-hydroxytetradecanoyl-CoA) | (S)-3-Hydroxytetradecanoyl-CoA ⇌ H2O + Trans-Tetradec-2-enoyl-CoA | cytosol | 4.2.1.74 | WP_038083281.1 or WP_038084561.1 or WP_038087647.1 or WP_052036233.1 | -
CTECOAI7: 3-cis-2-trans-enoyl-CoA isomerase | Hexadecenoyl-CoA (n-C16:1CoA) ⇌ Trans-Hexadec-2-enoyl-CoA | cytosol | 5.3.3.8 | WP_038083281.1 or WP_038084561.1 or WP_038087647.1 or WP_052036484.1 | -
ECOAH7: 3-hydroxyacyl-CoA dehydratase (3-hydroxyhexadecanoyl-CoA) | (S)-3-Hydroxyhexadecanoyl-CoA ⇌ H2O + Trans-Hexadec-2-enoyl-CoA | cytosol | 4.2.1.74 | WP_038083281.1 or WP_038084561.1 or WP_038087647.1 or WP_052036233.1 | -
CTECOAI8: 3-cis-2-trans-enoyl-CoA isomerase | Octadecenoyl-CoA (n-C18:1CoA) ⇌ Trans-Octadec-2-enoyl-CoA | cytosol | 5.3.3.8 | WP_038083281.1 or WP_038084561.1 or WP_038087647.1 or WP_052036484.1 | -
ECOAH8: 3-hydroxyacyl-CoA dehydratase (3-hydroxyoctadecanoyl-CoA) | (S)-3-Hydroxyoctadecanoyl-CoA ⇌ H2O + Trans-Octadec-2-enoyl-CoA | cytosol | 4.2.1.134 | WP_038083281.1 or WP_038084561.1 or WP_038087647.1 | -
ACACT1r: Acetyl-CoA C-acetyltransferase | 2 Acetyl-CoA ⇌ Acetoacetyl-CoA + CoA | cytosol | 2.3.1.9 | WP_038083377.1 or WP_038087478.1 or WP_038087652.1 | -
HACD1: 3-hydroxyacyl-CoA dehydrogenase (acetoacetyl-CoA) | Acetoacetyl-CoA + H+ + NADH ⇌ (S)-3-Hydroxybutanoyl-CoA + NAD+ | cytosol | 1.1.1.35 | WP_038085468.1 | -
HACD1i: 3-hydroxyacyl-CoA dehydrogenase (acetoacetyl-CoA) | (S)-3-Hydroxybutanoyl-CoA + NAD+ → Acetoacetyl-CoA + H+ + NADH | cytosol | 1.1.1.35 | WP_052036484.1 | -
ACACT2r: Acetyl-CoA C-acyltransferase (butanoyl-CoA) (r) | Acetyl-CoA + Butanoyl-CoA ⇌ 3-Oxohexanoyl-CoA + CoA | cytosol | 2.3.1.9 | WP_038083377.1 or WP_038087067.1 | -
HACD2: 3-hydroxyacyl-CoA dehydrogenase (3-oxohexanoyl-CoA) | 3-Oxohexanoyl-CoA + H+ + NADH ⇌ (S)-3-Hydroxyhexanoyl-CoA + NAD+ | cytosol | 1.1.1.35 | WP_038085468.1 or WP_038087064.1 | -
HACD2i: 3-hydroxyacyl-CoA dehydrogenase (3-oxohexanoyl-CoA) | (S)-3-Hydroxyhexanoyl-CoA + NAD+ → 3-Oxohexanoyl-CoA + H+ + NADH | cytosol | 1.1.1.35 | WP_052036484.1 | -
ACACT3r: Acetyl-CoA C-acyltransferase (hexanoyl-CoA) (r) | Acetyl-CoA + Hexanoyl-CoA (n-C6:0CoA) ⇌ 3-Oxooctanoyl-CoA + CoA | cytosol | 2.3.1.9 | WP_038083377.1 or WP_038087067.1 | -
HACD3: 3-hydroxyacyl-CoA dehydrogenase (3-oxooctanoyl-CoA) | 3-Oxooctanoyl-CoA + H+ + NADH ⇌ (S)-3-Hydroxyoctanoyl-CoA + NAD+ | cytosol | 1.1.1.35 | WP_038085468.1 or WP_038087064.1 | -
HACD3i: 3-hydroxyacyl-CoA dehydrogenase (3-oxooctanoyl-CoA) | (S)-3-Hydroxyoctanoyl-CoA + NAD+ → 3-Oxooctanoyl-CoA + H+ + NADH | cytosol | 1.1.1.35 | WP_052036484.1 | -
ACACT4r: Acetyl-CoA C-acyltransferase (octanoyl-CoA) (r) | Acetyl-CoA + Octanoyl-CoA (n-C8:0CoA) ⇌ 3-Oxodecanoyl-CoA + CoA | cytosol | 2.3.1.9 | WP_038083377.1 or WP_038087067.1 | -
HACD4: 3-hydroxyacyl-CoA dehydrogenase (3-oxodecanoyl-CoA) | 3-Oxodecanoyl-CoA + H+ + NADH ⇌ (S)-3-Hydroxydecanoyl-CoA + NAD+ | cytosol | 1.1.1.35 | WP_038085468.1 or WP_038087064.1 | -
ECOAH4: 3-hydroxyacyl-CoA dehydratase (3-hydroxydecanoyl-CoA) | (S)-3-Hydroxydecanoyl-CoA ⇌ Trans-Dec-2-enoyl-CoA + H2O | cytosol | 4.2.1.74 | WP_038083281.1 or WP_038084561.1 or WP_038087647.1 or WP_052036233.1 | -
HACD4i: 3-hydroxyacyl-CoA dehydrogenase (3-oxodecanoyl-CoA) | (S)-3-Hydroxydecanoyl-CoA + NAD+ → 3-Oxodecanoyl-CoA + H+ + NADH | cytosol | 1.1.1.35 | WP_052036484.1 | -
ACACT5r: Acetyl-CoA C-acyltransferase (decanoyl-CoA) (r) | 3-Oxododecanoyl-CoA + CoA → Acetyl-CoA + Decanoyl-CoA (n-C10:0CoA) | cytosol | 2.3.1.9 | WP_038083377.1 | -
ACACT6r: Acetyl-CoA C-acyltransferase (dodecanoyl-CoA) (r) | Acetyl-CoA + Dodecanoyl-CoA (n-C12:0CoA) ⇌ 3-Oxotetradecanoyl-CoA + CoA | cytosol | 2.3.1.9 | WP_038083377.1 | -
HACD6: 3-hydroxyacyl-CoA dehydrogenase (3-oxotetradecanoyl-CoA) | 3-Oxotetradecanoyl-CoA + H+ + NADH ⇌ (S)-3-Hydroxytetradecanoyl-CoA + NAD+ | cytosol | 1.1.1.35 | WP_038085468.1 or WP_038087064.1 | -
HACD6i: 3-hydroxyacyl-CoA dehydrogenase (3-oxotetradecanoyl-CoA) | (S)-3-Hydroxytetradecanoyl-CoA + NAD+ → 3-Oxotetradecanoyl-CoA + H+ + NADH | cytosol | 1.1.1.35 | WP_052036484.1 | -
ACACT7r: Acetyl-CoA C-acyltransferase (tetradecanoyl-CoA) (r) | Acetyl-CoA + Tetradecanoyl-CoA (n-C14:0CoA) ⇌ 3-Oxohexadecanoyl-CoA + CoA | cytosol | 2.3.1.9 | WP_038083377.1 or WP_038087067.1 | -
HACD7: 3-hydroxyacyl-CoA dehydrogenase (3-oxohexadecanoyl-CoA) | 3-Oxohexadecanoyl-CoA + H+ + NADH ⇌ (S)-3-Hydroxyhexadecanoyl-CoA + NAD+ | cytosol | 1.1.1.35 | WP_038085468.1 or WP_038087064.1 | -
HACD7i: 3-hydroxyacyl-CoA dehydrogenase (3-oxohexadecanoyl-CoA) | (S)-3-Hydroxyhexadecanoyl-CoA + NAD+ → 3-Oxohexadecanoyl-CoA + H+ + NADH | cytosol | 1.1.1.35 | WP_052036484.1 | -
ACACT8r: Acetyl-CoA acyltransferase (hexadecanoyl-CoA), (r) | 3-Oxooctadecanoyl-CoA + CoA ⇌ Acetyl-CoA + Palmitoyl-CoA (n-C16:0CoA) | cytosol | - | WP_038083377.1 | -
ACCOAC: Acetyl-CoA carboxylase | Acetyl-CoA + ATP + Bicarbonate → ADP + H+ + Malonyl-CoA + Phosphate | cytosol | 6.4.1.2 | WP_038085404.1 and WP_038090125.1 and WP_038090127.1 and WP_038091346.1 and WP_038091348.1 | -
MCOATA: Malonyl-CoA-ACP transacylase | Acyl carrier protein + Malonyl-CoA ⇌ CoA + Malonyl-[acyl-carrier protein] | cytosol | 2.3.1.86 | WP_038083158.1 or WP_038088379.1 or WP_052035976.1 or (WP_038083158.1 and WP_038091688.1) or (WP_038088379.1 and WP_038091688.1) | -
KAS14: Beta-ketoacyl-ACP synthase | Acetyl-ACP + H+ + Malonyl-[acyl-carrier protein] → Acyl carrier protein + Acetoacetyl-ACP + CO2 | cytosol | 2.3.1.86 | WP_038083148.1 or WP_038085627.1 or WP_038091686.1 or WP_038091692.1 | -
ACOATA: Acetyl-CoA ACP transacylase | Acyl carrier protein + Acetyl-CoA ⇌ Acetyl-ACP + CoA | cytosol | 2.3.1.86 | WP_038083148.1 or WP_038091686.1 or WP_038091692.1 or (WP_038084874.1 and WP_038091688.1) | -
KAS15: Beta-ketoacyl-ACP synthase (2) | Acetyl-CoA + H+ + Malonyl-[acyl-carrier protein] → Acetoacetyl-ACP + CO2 + CoA | cytosol | 2.3.1.180 | WP_038083148.1 or WP_038084874.1 or WP_038091686.1 or WP_038091692.1 | -
KAS16: 3-hydroxy-myristoyl-ACP synthesis | Dodecanoyl-ACP (n-C12:0ACP) + 2 H+ + Malonyl-[acyl-carrier protein] + NADPH → (R)-3-Hydroxytetradecanoyl-[acyl-carrier protein] + Acyl carrier protein + CO2 + NADP+ | cytosol | - | WP_038085626.1 and WP_038091686.1 | -
MACPD: Malonyl-ACP decarboxylase | H+ + Malonyl-[acyl-carrier protein] → Acetyl-ACP + CO2 | cytosol | 4.1.1.87 | WP_038083148.1 or WP_038091686.1 or WP_038091692.1 | -
HACD5: 3-hydroxyacyl-CoA dehydrogenase (3-oxododecanoyl-CoA) | 3-Oxododecanoyl-CoA + H+ + NADH ⇌ (S)-3-Hydroxydodecanoyl-CoA + NAD+ | cytosol | 1.1.1.35 | WP_038085468.1 or WP_038087064.1 | -
HACD5i: 3-hydroxyacyl-CoA dehydrogenase (3-oxododecanoyl-CoA) | (S)-3-Hydroxydodecanoyl-CoA + NAD+ → 3-Oxododecanoyl-CoA + H+ + NADH | cytosol | 1.1.1.35 | WP_052036484.1 | -
HACD8: 3-hydroxyacyl-CoA dehydrogenase (3-oxooctadecanoyl-CoA), peroxisomal | 3-Oxooctadecanoyl-CoA + H+ + NADH ⇌ (S)-3-Hydroxyoctadecanoyl-CoA + NAD+ | cytosol | 1.1.1.35 | WP_038085468.1 | -
HACD8i: 3-hydroxyacyl-CoA dehydrogenase (3-oxooctadecanoyl-CoA) | (S)-3-Hydroxyoctadecanoyl-CoA + NAD+ → 3-Oxooctadecanoyl-CoA + H+ + NADH | cytosol | 1.1.1.35 | WP_052036484.1 | -